A KEGG organism pathway
Organism: Kocuria sp. KD4 (Prokaryotes > Bacteria > Actinomycetota > Kocuria)
Projected from a reference pathway through KEGG orthologs, so not all of it need apply to this organism.

## Reaction sequence 1 (genes listed for only part of it)
Step 1: Phenylacetic acid => Phenylacetyl-CoA. ATP + Phenylacetic acid + CoA <=> AMP + Diphosphate + Phenylacetyl-CoA (R02539, EC 6.2.1.30). Catalysed by phenylacetate-CoA ligase: HBK84_01195.
Step 2: Phenylacetyl-CoA => 2-(1,2-Epoxy-1,2-dihydrophenyl)acetyl-CoA. Phenylacetyl-CoA + Oxygen + NADPH + H+ <=> 2-(1,2-Epoxy-1,2-dihydrophenyl)acetyl-CoA + H2O + NADP+ (R09838, EC 1.14.13.149). Catalysed by ring-1,2-phenylacetyl-CoA epoxidase subunit PaaA: paaA (HBK84_01185); ring-1,2-phenylacetyl-CoA epoxidase subunit PaaB: paaB (HBK84_01180); ring-1,2-phenylacetyl-CoA epoxidase subunit PaaC: paaC (HBK84_01175); ring-1,2-phenylacetyl-CoA epoxidase subunit PaaD: paaJ (HBK84_01170); ring-1,2-phenylacetyl-CoA epoxidase subunit PaaE: paaK (HBK84_01165).
Step 3: 2-(1,2-Epoxy-1,2-dihydrophenyl)acetyl-CoA <=> 2-Oxepin-2(3H)-ylideneacetyl-CoA (R09837, EC 5.3.3.18). Catalysed by 2-(1,2-epoxy-1,2-dihydrophenyl)acetyl-CoA isomerase: HBK84_01700.
Step 4: 2-Oxepin-2(3H)-ylideneacetyl-CoA => 3-Oxo-5,6-dehydrosuberyl-CoA semialdehyde. 2-Oxepin-2(3H)-ylideneacetyl-CoA + H2O <=> 3-Oxo-5,6-dehydrosuberyl-CoA semialdehyde (R09836, EC 3.3.2.12). Catalysed by oxepin-CoA hydrolase / 3-oxo-5,6-dehydrosuberyl-CoA semialdehyde dehydrogenase: paaZ (HBK84_01220).
Step 5: 3-Oxo-5,6-dehydrosuberyl-CoA semialdehyde => 3-Oxo-5,6-dehydrosuberyl-CoA. 3-Oxo-5,6-dehydrosuberyl-CoA semialdehyde + NADP+ + H2O <=> 3-Oxo-5,6-dehydrosuberyl-CoA + NADPH + H+ (R09820, EC 1.2.1.91). Catalysed by oxepin-CoA hydrolase / 3-oxo-5,6-dehydrosuberyl-CoA semialdehyde dehydrogenase: paaZ.
Step 6: 3-Oxo-5,6-dehydrosuberyl-CoA => 5-Carboxy-2-pentenoyl-CoA. 3-Oxo-5,6-dehydrosuberyl-CoA + CoA <=> 5-Carboxy-2-pentenoyl-CoA + Acetyl-CoA (R09839, EC 2.3.1.223). Catalysed by 2-(1,2-epoxy-1,2-dihydrophenyl)acetyl-CoA isomerase: HBK84_01700.
Step 7: 5-Carboxy-2-pentenoyl-CoA => (3S)-3-Hydroxyadipyl-CoA. 5-Carboxy-2-pentenoyl-CoA + H2O <=> (3S)-3-Hydroxyadipyl-CoA (R06942, EC 4.2.1.17). Catalysed by enoyl-CoA hydratase: HBK84_00940.
Step 8: (3S)-3-Hydroxyadipyl-CoA => 3-Oxoadipyl-CoA. (3S)-3-Hydroxyadipyl-CoA + NAD+ <=> 3-Oxoadipyl-CoA + NADH + H+ (R06941, EC 1.1.1.157). Catalysed by 3-hydroxybutyryl-CoA dehydrogenase: HBK84_01250, HBK84_02790, HBK84_10460.
Step 9: 3-Oxoadipyl-CoA => Succinyl-CoA. Reaction R00829. No gene is listed for this step.

## Further reactions
* Phenylacetyl-CoA => Phenylacetic acid. Phenylacetyl-CoA + H2O <=> Phenylacetic acid + CoA (R09840, EC 3.1.2.-). Catalysed by acyl-CoA thioesterase: HBK84_01190, HBK84_11985.
* Phenylpyruvate <=> L-Phenylalanine. L-Phenylalanine + 2-Oxoglutarate <=> Phenylpyruvate + L-Glutamate (R00694, EC 2.6.1.1, 2.6.1.9). Catalysed by aspartate aminotransferase: HBK84_03180; histidinol-phosphate aminotransferase: HBK84_01820, HBK84_08395.
* 2-Phenylacetamide => Phenylacetic acid. 2-Phenylacetamide + H2O <=> Phenylacetic acid + Ammonia (R02540, EC 3.5.1.4). Catalysed by amidase: HBK84_00405, HBK84_10440.

This pathway is Phenylalanine metabolism - Kocuria sp. KD4.
KEGG pathway kod00360
Class: Metabolism > Amino acid metabolism
